Exchange and demand reactions in Salibacterium halotolerans S7
Subsystem of EMBL GEMs Salibacterium halotolerans S7, a genome-scale metabolic model of Salibacterium halotolerans S7. It holds 169 reactions.

Boundary reactions, extracellular space, both ways: D-Glucose; H2O; 2-Dehydro-D-gluconate; H+; 2 Hydroxymethyl phenol; 2-Phosphoglycolate; L-Leucine; 3'-AMP; 3'-cmp; 3'-GMP; 3-Methylbutanoic acid; L-alanine-D-glutamate-meso-2,6-diaminoheptanedioate; 3'-UMP; 4-Hydroxybenzaldehyde; 4-Hydroxybenzoate; L-Alanine; 4-Hydroxy-L-threonine; Chloride; L-alanine-D-glutamate-meso-2,6-diaminoheptanedioate-D-alanine; 5-Methylthio-D-ribose; L-Arabinose; L Arabinitol; Acetoacetate; Acetaldehyde; Acetate; Choline; Phosphate; Ammonium; Agmatine; 2-Oxoglutarate; L-Malate; D-Alanyl-D-alanine; L-Cysteine; D-Alanine; Glycine; L-Arginine; Allantoin; Cys-Gly; Maltose; N-Acetyl-D-glucosamine(anhydrous)N-Acetylmuramic acid; D Arabinose; Fe3+; Arbutin; L-Lysine; L-Phenylalanine; Potassium; L-Proline; Cellobiose; Methanol; Alpha Methyl D glucoside; Beta Methylglucoside; R R 2 3 Butanediol; Butanol; Butyrate (n-C4:0); Benzaldehyde; Calcium; 1,5-Diaminopentane; Cellulose (n=6 repeating units); Choline sulfate; Citrate; Magnesium; Mn2+; Co2+; Zinc; Succinate; Formate; Oxalate; CO2; L-Carnitine; Cu2+; Cu+; O2; L-Glutamate; Cytidine; Deoxycytidine; D-Lactate; Dimethyl sulfide; Dimethyl sulfoxide; Deoxyribose; D-Serine; D-Galacturonate; Ethanolamine; Ethanol; H2; Fe2+; D-Fructose; Fumarate; Glycerophosphoglycerol; D-Galactose; L-Galactonate; D-Galactarate; Galactitol; D-Gluconate; D Gluconate; D-Glucarate; D-Glucuronate; Glycerol 3-phosphate; Glycine betaine; Glycerol; Guanine; Hydrogen sulfide; Protoheme; L-Histidine; 4-Hydroxyphenylacetate; Hydroquinone; Hypoxanthine; Taurine; L-Idonate; L-Isoleucine; Myo-Inositol; Alpha L Arabinan; Lactose; D-Malate; Maltoheptaose; D-Mannose; Two linked disacharide pentapeptide murein units (uncrosslinked, middle of chain); Two disacharide linked murein units, pentapeptide crosslinked tetrapeptide (A2pm->D-ala) (middle of chain); Two disacharide linked murein units, pentapeptide corsslinked tripeptide (A2pm->A2pm) (middle of chain); Three linked disacharide pentapeptide murein units (uncrosslinked, middle of chain); Three disacharide linked murein units (pentapeptide crosslinked tetrapeptide (A2pm->D-ala) tetrapeptide corsslinked tetrapeptide (A2pm->D-ala)) (middle of chain); Two disacharide linked murein units, tetrapeptide corsslinked tetrapeptide (A2pm->D-ala) (middle of chain); Three disacharide linked murein units (tetrapeptide crosslinked tetrapeptide (A2pm->D-ala) & tetrapeptide corsslinked tetrapeptide (A2pm->D-ala)) (middle of chain); Two linked disacharide pentapeptide and tetrapeptide murein units (uncrosslinked, middle of chain); Two linked disacharide tetrapeptide murein units (uncrosslinked, middle of chain); Two linked disacharide tetrapeptide and tripeptide murein units (uncrosslinked, middle of chain); Two linked disacharide pentapeptide and tripeptide murein units (uncrosslinked, middle of chain); Melibiose; L-Methionine; L Methionine S oxide; D-Mannitol; Molybdate; Undecaprenyl-diphospho-N-acetylmuramoyl-(N-acetylglucosamine)-L-ala-D-glu-meso-2,6-diaminopimeloyl-D-ala-D-ala; Undecaprenyl diphosphate; Nitrite; Nitrate; Nitric oxide; Uridine; Undecaprenyl diphosphate galactose-rhamnose-mannose-abequose-acetyl; (R)-Pantothenate; Propionate (n-C3:0); Putrescine; Pyruvate; Sulfate; L-Tryptophan; L-Tyrosine; L-Valine; Spermidine; D-Ribose; L-Rhamnose; Salicin.

Boundary reactions, extracellular space, both ways: D-Sorbitol; Sulfite; Sulfur; Sucrose; L-tartrate; Thiamin; Thymidine; Toluene; Thiosulfate; Tetradecenoate (n-C14:1); Undecaprenyl phosphate; Uracil; D-Xylose; L-Xylulose.

Boundary reactions, cytosol, leaves the system: P-Cresol; 5'-deoxyribose; Bis-molybdopterin guanine dinucleotide; 4-hydroxy-5-methyl-3(2H)-furanone; Lipoate (protein bound).